Histidine metabolism - Staphylococcus delphini
KEGG pathway sdp00340
Organism: Staphylococcus delphini (Prokaryotes > Bacteria > Bacilli > Staphylococcus)
The steps and any description are KEGG's general ones. This genome's genes are matched to them by orthology.
Class: Metabolism > Amino acid metabolism

Histidine degradation, histidine => N-formiminoglutamate => glutamate (module M00045, complete in this genome):
(1) L-Histidine => Urocanate. L-Histidine <=> Urocanate + Ammonia (R01168, EC 4.3.1.3). Catalysed by histidine ammonia-lyase: hutH (NCTC12225_00009).
(2) Urocanate => 4-Imidazolone-5-propanoate. 4-Imidazolone-5-propanoate <=> Urocanate + H2O (R02914, EC 4.2.1.49). Catalysed by urocanate hydratase: hutU (NCTC12225_00563).
(3) 4-Imidazolone-5-propanoate => N-Formimino-L-glutamate. 4-Imidazolone-5-propanoate + H2O <=> N-Formimino-L-glutamate (R02288, EC 3.5.2.7). Catalysed by imidazolonepropionase: hutI (NCTC12225_00564).
(4) N-Formimino-L-glutamate => N-Formyl-L-glutamate. Reaction R02286. No gene is listed for this step.
(5) N-Formyl-L-glutamate => L-Glutamate. Reaction R00525. No gene is listed for this step.
- Alternative to steps 4-5: N-Formimino-L-glutamate => L-Glutamate. N-Formimino-L-glutamate + H2O <=> L-Glutamate + Formamide (R02285, EC 3.5.3.8). Catalysed by formiminoglutamase: hutG (NCTC12225_00559).

Histidine biosynthesis, PRPP => histidine (module M00026, partly present):
(1) 5-Phospho-alpha-D-ribose 1-diphosphate <=> 1-(5-Phospho-D-ribosyl)-ATP. 1-(5-Phospho-D-ribosyl)-ATP + Diphosphate <=> ATP + 5-Phospho-alpha-D-ribose 1-diphosphate (R01071, EC 2.4.2.17). Catalysed by ATP phosphoribosyltransferase: hisG (NCTC12225_00300).
(2) 1-(5-Phospho-D-ribosyl)-ATP => Phosphoribosyl-AMP. 1-(5-Phospho-D-ribosyl)-ATP + H2O <=> Phosphoribosyl-AMP + Diphosphate (R04035, EC 3.6.1.31). Catalysed by phosphoribosyl-AMP cyclohydrolase / phosphoribosyl-ATP pyrophosphohydrolase: hisIE (NCTC12225_00293).
(3) Phosphoribosyl-AMP => 5-(5-Phospho-D-ribosylaminoformimino)-1-(5-phosphoribosyl)-imidazole-4-carboxamide. Phosphoribosyl-AMP + H2O <=> 5-(5-Phospho-D-ribosylaminoformimino)-1-(5-phosphoribosyl)-imidazole-4-carboxamide (R04037, EC 3.5.4.19). Catalysed by phosphoribosyl-AMP cyclohydrolase / phosphoribosyl-ATP pyrophosphohydrolase: hisIE.
(4) 5-(5-Phospho-D-ribosylaminoformimino)-1-(5-phosphoribosyl)-imidazole-4-carboxamide <=> N-(5'-Phospho-D-1'-ribulosylformimino)-5-amino-1-(5''-phospho-D-ribosyl)-4-imidazolecarboxamide (R04640, EC 5.3.1.16). Catalysed by phosphoribosylformimino-5-aminoimidazole carboxamide ribotide isomerase: hisA (NCTC12225_00295).
(5) N-(5'-Phospho-D-1'-ribulosylformimino)-5-amino-1-(5''-phospho-D-ribosyl)-4-imidazolecarboxamide => D-erythro-1-(Imidazol-4-yl)glycerol 3-phosphate. N-(5'-Phospho-D-1'-ribulosylformimino)-5-amino-1-(5''-phospho-D-ribosyl)-4-imidazolecarboxamide + L-Glutamine <=> D-erythro-1-(Imidazol-4-yl)glycerol 3-phosphate + 1-(5'-Phosphoribosyl)-5-amino-4-imidazolecarboxamide + L-Glutamate (R04558, EC 4.3.2.10). Catalysed by imidazole glycerol-phosphate synthase subunit HisF: hisF (NCTC12225_00294); imidazole glycerol-phosphate synthase subunit HisH: hisH (NCTC12225_00296).
(6) D-erythro-1-(Imidazol-4-yl)glycerol 3-phosphate => 3-(Imidazol-4-yl)-2-oxopropyl phosphate. D-erythro-1-(Imidazol-4-yl)glycerol 3-phosphate <=> 3-(Imidazol-4-yl)-2-oxopropyl phosphate + H2O (R03457, EC 4.2.1.19). Catalysed by imidazoleglycerol-phosphate dehydratase: hisB (NCTC12225_00297).
(7) 3-(Imidazol-4-yl)-2-oxopropyl phosphate <=> L-Histidinol phosphate. L-Histidinol phosphate + 2-Oxoglutarate <=> 3-(Imidazol-4-yl)-2-oxopropyl phosphate + L-Glutamate (R03243, EC 2.6.1.9). Catalysed by histidinol-phosphate aminotransferase: hisC_2 (NCTC12225_02240), hisC_1 (NCTC12225_00298).
(8) L-Histidinol phosphate => L-Histidinol. Reaction R03013. No gene is listed for this step.
(9) L-Histidinol => L-Histidinal. L-Histidinol + NAD+ <=> L-Histidinal + NADH + H+ (R03012, EC 1.1.1.23). Catalysed by histidinol dehydrogenase: hisD (NCTC12225_00299).
(10) L-Histidinal => L-Histidine. L-Histidinal + H2O + NAD+ <=> L-Histidine + NADH + H+ (R01163, EC 1.1.1.23). Catalysed by histidinol dehydrogenase: hisD.

Further reactions:
- Imidazole-4-acetaldehyde => Imidazole-4-acetate. Imidazole-4-acetaldehyde + NAD+ + H2O <=> Imidazole-4-acetate + NADH + H+ (R04065, EC 1.2.1.3). Catalysed by aldehyde dehydrogenase (NAD+): aldA1 (NCTC12225_00457), NCTC12225_00773.

Modules complete in this genome:
- Histidine degradation, histidine => N-formiminoglutamate => glutamate (M00045)
